EMBL GEMs Parafilimonas terrae DSM 28286: Cell Envelope Biosynthesis
Organism: Parafilimonas terrae DSM 28286
109 reactions and 45 genes.
The model file names no subsystems; reactions are grouped by the subsystem or pathway that their identifiers have in BiGG, VMH, KEGG or MetaCyc, so a group may be only a fragment of its pathway.

1. 3-oxoacyl-[acyl-carrier-protein] reductase (n-C4:0), EC 1.1.1.100
   Acetoacetyl-ACP + H+ + NADPH <=> (3R)-3-Hydroxyacyl-[acyl-carrier protein] + NADP+  (cytosol)
   Genes: WP_090654175.1 or WP_090658024.1 or WP_090662793.1

2. 3-hydroxyacyl-[acyl-carrier-protein] dehydratase (n-C4:0), EC 4.2.1.58
   (3R)-3-Hydroxyacyl-[acyl-carrier protein] => But-2-enoyl-[acyl-carrier protein] + H2O  (cytosol)
   Genes: WP_090660351.1

3. Enoyl-[acyl-carrier-protein] reductase (NADH) (n-C4:0), EC 2.3.1.-
   But-2-enoyl-[acyl-carrier protein] + H+ + NADH => Butyryl-ACP (n-C4:0ACP) + NAD+  (cytosol)
   Genes: WP_090653882.1 or WP_090662935.1

4. 3-oxoacyl-[acyl-carrier-protein] synthase (n-C6:0), EC 2.3.1.86
   Butyryl-ACP (n-C4:0ACP) + H+ + Malonyl-[acyl-carrier protein] => 3-Oxohexanoyl-[acyl-carrier protein] + Acyl carrier protein + CO2  (cytosol)
   Genes: WP_090656706.1 or WP_090658100.1 or WP_090658641.1 or WP_090662451.1 or WP_090662604.1 or WP_090662791.1 or WP_090662818.1

5. 3-oxoacyl-[acyl-carrier-protein] reductase (n-C6:0), EC 2.3.1.86
   3-Oxohexanoyl-[acyl-carrier protein] + H+ + NADPH <=> (R)-3-Hydroxyhexanoyl-[acyl-carrier protein] + NADP+  (cytosol)
   Genes: WP_090654175.1 or WP_090658024.1 or WP_090662793.1

6. 3-hydroxyacyl-[acyl-carrier-protein] dehydratase (n-C6:0), EC 4.2.1.59
   (R)-3-Hydroxyhexanoyl-[acyl-carrier protein] => H2O + Trans-Hex-2-enoyl-[acyl-carrier protein]  (cytosol)
   Genes: WP_090660351.1

7. Enoyl-[acyl-carrier-protein] reductase (NADH) (n-C6:0), EC 2.3.1.-
   H+ + NADH + Trans-Hex-2-enoyl-[acyl-carrier protein] => Hexanoyl-ACP (n-C6:0ACP) + NAD+  (cytosol)
   Genes: WP_090653882.1 or WP_090662935.1

8. 3-oxoacyl-[acyl-carrier-protein] synthase (n-C8:0), EC 2.3.1.86
   H+ + Hexanoyl-ACP (n-C6:0ACP) + Malonyl-[acyl-carrier protein] => 3-Oxooctanoyl-[acyl-carrier protein] + Acyl carrier protein + CO2  (cytosol)
   Genes: WP_090656706.1 or WP_090658100.1 or WP_090658641.1 or WP_090662451.1 or WP_090662604.1 or WP_090662791.1 or WP_090662818.1

9. 3-oxoacyl-[acyl-carrier-protein] reductase (n-C8:0), EC 2.3.1.86
   3-Oxooctanoyl-[acyl-carrier protein] + H+ + NADPH <=> (R)-3-Hydroxyoctanoyl-[acyl-carrier protein] + NADP+  (cytosol)
   Genes: WP_090654175.1 or WP_090658024.1 or WP_090662793.1

10. 3-hydroxyacyl-[acyl-carrier-protein] dehydratase (n-C8:0), EC 4.2.1.59
   (R)-3-Hydroxyoctanoyl-[acyl-carrier protein] => H2O + Trans-Oct-2-enoyl-[acyl-carrier protein]  (cytosol)
   Genes: WP_090660351.1

11. Enoyl-[acyl-carrier-protein] reductase (NADH) (n-C8:0), EC 2.3.1.-
   H+ + NADH + Trans-Oct-2-enoyl-[acyl-carrier protein] => NAD+ + Octanoyl-ACP (n-C8:0ACP)  (cytosol)
   Genes: WP_090653882.1 or WP_090662935.1

12. 3-oxoacyl-[acyl-carrier-protein] synthase (n-C10:0), EC 2.3.1.86
   H+ + Malonyl-[acyl-carrier protein] + Octanoyl-ACP (n-C8:0ACP) => 3-Oxodecanoyl-[acyl-carrier protein] + Acyl carrier protein + CO2  (cytosol)
   Genes: WP_090656706.1 or WP_090658100.1 or WP_090658641.1 or WP_090662451.1 or WP_090662604.1 or WP_090662791.1 or WP_090662818.1

13. 3-oxoacyl-[acyl-carrier-protein] reductase (n-C10:0), EC 2.3.1.86
   3-Oxodecanoyl-[acyl-carrier protein] + H+ + NADPH <=> (R)-3-Hydroxydecanoyl-[acyl-carrier protein] + NADP+  (cytosol)
   Genes: WP_090654175.1 or WP_090658024.1 or WP_090662793.1

14. 3-hydroxyacyl-[acyl-carrier-protein] dehydratase (n-C10:0), EC 4.2.1.59
   (R)-3-Hydroxydecanoyl-[acyl-carrier protein] => H2O + Trans-Dec-2-enoyl-[acyl-carrier protein]  (cytosol)
   Genes: WP_090660351.1

15. Enoyl-[acyl-carrier-protein] reductase (NADH) (n-C10:0), EC 2.3.1.-
   H+ + NADH + Trans-Dec-2-enoyl-[acyl-carrier protein] => Decanoyl-ACP (n-C10:0ACP) + NAD+  (cytosol)
   Genes: WP_090653882.1 or WP_090662935.1

16. 3-oxoacyl-[acyl-carrier-protein] synthase (n-C12:0), EC 2.3.1.86
   Decanoyl-ACP (n-C10:0ACP) + H+ + Malonyl-[acyl-carrier protein] => 3-Oxododecanoyl-[acyl-carrier protein] + Acyl carrier protein + CO2  (cytosol)
   Genes: WP_090656706.1 or WP_090658100.1 or WP_090658641.1 or WP_090662451.1 or WP_090662604.1 or WP_090662791.1 or WP_090662818.1

17. 3-oxoacyl-[acyl-carrier-protein] reductase (n-C12:0), EC 2.3.1.86
   3-Oxododecanoyl-[acyl-carrier protein] + H+ + NADPH <=> (R)-3-Hydroxydodecanoyl-[acyl-carrier protein] + NADP+  (cytosol)
   Genes: WP_090654175.1 or WP_090658024.1 or WP_090662793.1

18. 3-hydroxyacyl-[acyl-carrier-protein] dehydratase (n-C12:0), EC 4.2.1.59
   (R)-3-Hydroxydodecanoyl-[acyl-carrier protein] => H2O + Trans-Dodec-2-enoyl-[acyl-carrier protein]  (cytosol)
   Genes: WP_090660351.1

19. Enoyl-[acyl-carrier-protein] reductase (NADH) (n-C12:0), EC 2.3.1.-
   H+ + NADH + Trans-Dodec-2-enoyl-[acyl-carrier protein] => Dodecanoyl-ACP (n-C12:0ACP) + NAD+  (cytosol)
   Genes: WP_090653882.1 or WP_090662935.1

20. 3-oxoacyl-[acyl-carrier-protein] synthase (n-C14:0), EC 2.3.1.86
   Dodecanoyl-ACP (n-C12:0ACP) + H+ + Malonyl-[acyl-carrier protein] => 3-Oxotetradecanoyl-[acyl-carrier protein] + Acyl carrier protein + CO2  (cytosol)
   Genes: WP_090656706.1 or WP_090658100.1 or WP_090658641.1 or WP_090662451.1 or WP_090662604.1 or WP_090662791.1 or WP_090662818.1

21. 3-oxoacyl-[acyl-carrier-protein] reductase (n-C14:0), EC 2.3.1.86
   3-Oxotetradecanoyl-[acyl-carrier protein] + H+ + NADPH <=> (R)-3-Hydroxytetradecanoyl-[acyl-carrier protein] + NADP+  (cytosol)
   Genes: WP_090654175.1 or WP_090658024.1 or WP_090662793.1

22. 3-hydroxyacyl-[acyl-carrier-protein] dehydratase (n-C14:0), EC 4.2.1.59
   (R)-3-Hydroxytetradecanoyl-[acyl-carrier protein] => H2O + Trans-Tetradec-2-enoyl-[acyl-carrier protein]  (cytosol)
   Genes: WP_090660351.1

23. Enoyl-[acyl-carrier-protein] reductase (NADH) (n-C14:0), EC 2.3.1.-
   H+ + NADH + Trans-Tetradec-2-enoyl-[acyl-carrier protein] => Myristoyl-ACP (n-C14:0ACP) + NAD+  (cytosol)
   Genes: WP_090653882.1 or WP_090662935.1

24. 3-oxoacyl-[acyl-carrier-protein] synthase (n-C16:0), EC 2.3.1.86
   H+ + Malonyl-[acyl-carrier protein] + Myristoyl-ACP (n-C14:0ACP) => 3-Oxohexadecanoyl-[acyl-carrier protein] + Acyl carrier protein + CO2  (cytosol)
   Genes: WP_090656706.1 or WP_090658100.1 or WP_090658641.1 or WP_090662451.1 or WP_090662604.1 or WP_090662791.1 or WP_090662818.1

25. 3-oxoacyl-[acyl-carrier-protein] reductase (n-C16:0), EC 2.3.1.86
   3-Oxohexadecanoyl-[acyl-carrier protein] + H+ + NADPH <=> R-3-hydroxypalmitoyl-[acyl-carrier protein] + NADP+  (cytosol)
   Genes: WP_090654175.1 or WP_090658024.1 or WP_090662793.1

26. 3-hydroxyacyl-[acyl-carrier-protein] dehydratase (n-C16:0), EC 4.2.1.59
   R-3-hydroxypalmitoyl-[acyl-carrier protein] => H2O + Trans-Hexadec-2-enoyl-[acyl-carrier protein]  (cytosol)
   Genes: WP_090660351.1

27. Enoyl-[acyl-carrier-protein] reductase (NADH) (n-C16:0), EC 1.3.1.9
   H+ + NADH + Trans-Hexadec-2-enoyl-[acyl-carrier protein] => NAD+ + Palmitoyl-ACP (n-C16:0ACP)  (cytosol)
   Genes: WP_090653882.1 or WP_090662935.1

28. 3-oxoacyl-[acyl-carrier-protein] synthase (n-C18:0), EC 2.3.1.41
   H+ + Malonyl-[acyl-carrier protein] + Palmitoyl-ACP (n-C16:0ACP) => 3-Oxooctadecanoyl-[acyl-carrier protein] + Acyl carrier protein + CO2  (cytosol)
   Genes: WP_090656706.1 or WP_090658100.1 or WP_090658641.1 or WP_090662451.1 or WP_090662604.1 or WP_090662791.1 or WP_090662818.1

29. 3-oxoacyl-[acyl-carrier-protein] reductase (n-C18:0), EC 1.1.1.100
   3-Oxooctadecanoyl-[acyl-carrier protein] + H+ + NADPH <=> (R)-3-Hydroxyoctadecanoyl-[acyl-carrier protein] + NADP+  (cytosol)
   Genes: WP_090654175.1 or WP_090658024.1 or WP_090662793.1

30. 3-hydroxyacyl-[acyl-carrier-protein] dehydratase (n-C18:0), EC 4.2.1.61
   (R)-3-Hydroxyoctadecanoyl-[acyl-carrier protein] => H2O + Trans-octadec-2-enoyl-[acyl-carrier protein]  (cytosol)
   Genes: WP_090660351.1

31. Enoyl-[acyl-carrier-protein] reductase (NADH) (n-C18:0), EC 1.3.1.9
   H+ + NADH + Trans-octadec-2-enoyl-[acyl-carrier protein] => NAD+ + Octadecanoyl-ACP (n-C18:0ACP)  (cytosol)
   Genes: WP_090653882.1 or WP_090662935.1

32. Enoyl-[acyl-carrier-protein] reductase (NADPH) (n-C18:0), EC 1.3.1.10
   H+ + NADPH + Trans-octadec-2-enoyl-[acyl-carrier protein] => NADP+ + Octadecanoyl-ACP (n-C18:0ACP)  (cytosol)
   Genes: WP_090662935.1

33. Acyl-[acyl-carrier-protein] synthetase  (n-C10:0), EC 6.2.1.20
   Acyl carrier protein + ATP + Decanoate (n-C10:0) => AMP + Decanoyl-ACP (n-C10:0ACP) + Diphosphate  (cytosol)

34. Fatty-acyl-ACP hydrolase, EC 3.1.2.21
   Decanoyl-ACP (n-C10:0ACP) + H2O => Acyl carrier protein + Decanoate (n-C10:0) + H+  (cytosol)
   Genes: WP_090659111.1

35. Fatty-acyl-ACP hydrolase, EC 3.1.2.14
   H2O + Palmitoyl-ACP (n-C16:0ACP) => Acyl carrier protein + H+ + Hexadecanoate (n-C16:0)  (cytosol)
   Genes: WP_090659111.1

36. Enoyl-[acyl-carrier-protein] reductase (NADPH) (n-C16:0), EC 1.3.1.10
   H+ + NADPH + Trans-Hexadec-2-enoyl-[acyl-carrier protein] => NADP+ + Palmitoyl-ACP (n-C16:0ACP)  (cytosol)
   Genes: WP_090662935.1

37. Fatty-acyl-ACP hydrolase, EC 3.1.2.14
   H2O + Myristoyl-ACP (n-C14:0ACP) => Acyl carrier protein + H+ + Tetradecanoate (n-C14:0)  (cytosol)
   Genes: WP_090659111.1

38. Enoyl-[acyl-carrier-protein] reductase (NADPH) (n-C14:0), EC 2.3.1.86
   H+ + NADPH + Trans-Tetradec-2-enoyl-[acyl-carrier protein] => Myristoyl-ACP (n-C14:0ACP) + NADP+  (cytosol)
   Genes: WP_090662935.1

39. Enoyl-[acyl-carrier-protein] reductase (NADPH) (n-C12:0), EC 2.3.1.86
   H+ + NADPH + Trans-Dodec-2-enoyl-[acyl-carrier protein] => Dodecanoyl-ACP (n-C12:0ACP) + NADP+  (cytosol)
   Genes: WP_090662935.1

40. Enoyl-[acyl-carrier-protein] reductase (NADPH) (n-C10:0), EC 2.3.1.86
   H+ + NADPH + Trans-Dec-2-enoyl-[acyl-carrier protein] => Decanoyl-ACP (n-C10:0ACP) + NADP+  (cytosol)
   Genes: WP_090662935.1

41. Trans-2-decenoyl-ACP isomerase
   Trans-Dec-2-enoyl-[acyl-carrier protein] <=> Cis-dec-3-enoyl-[acyl-carrier protein] (n-C10:1)  (cytosol)
   Genes: WP_090660351.1

42. 3-oxoacyl-[acyl-carrier-protein] synthase (n-C12:1), EC 2.3.1.41
   Cis-dec-3-enoyl-[acyl-carrier protein] (n-C10:1) + H+ + Malonyl-[acyl-carrier protein] => 3-oxo-cis-dodec-5-enoyl-[acyl-carrier protein] + Acyl carrier protein + CO2  (cytosol)
   Genes: WP_090656706.1 or WP_090658100.1 or WP_090658641.1 or WP_090662451.1 or WP_090662604.1 or WP_090662791.1

43. 3-oxoacyl-[acyl-carrier-protein] reductase (n-C12:1), EC 1.1.1.100
   3-oxo-cis-dodec-5-enoyl-[acyl-carrier protein] + H+ + NADPH => (R)-3-hydroxy-cis-dodec-5-enoyl-[acyl-carrier protein] + NADP+  (cytosol)
   Genes: WP_090654175.1 or WP_090658024.1 or WP_090662793.1

44. 3-hydroxyacyl-[acyl-carrier-protein] dehydratase (n-C12:1), EC 4.2.1.61
   (R)-3-hydroxy-cis-dodec-5-enoyl-[acyl-carrier protein] => H2O + Trans-3-cis-5-dodecenoyl-[acyl-carrier protein]  (cytosol)
   Genes: WP_090660351.1

45. Enoyl-[acyl-carrier-protein] reductase (NADH) (n-C12:1), EC 1.3.1.9
   H+ + NADH + Trans-3-cis-5-dodecenoyl-[acyl-carrier protein] => Cis-dodec-5-enoyl-[acyl-carrier protein] (n-C12:1) + NAD+  (cytosol)
   Genes: WP_090653882.1 or WP_090662935.1

46. 3-oxoacyl-[acyl-carrier-protein] synthase (n-C14:1), EC 2.3.1.41
   Cis-dodec-5-enoyl-[acyl-carrier protein] (n-C12:1) + H+ + Malonyl-[acyl-carrier protein] => 3-oxo-cis-myristol-7-eoyl-[acyl-carrier protein] + Acyl carrier protein + CO2  (cytosol)
   Genes: WP_090656706.1 or WP_090658100.1 or WP_090658641.1 or WP_090662451.1 or WP_090662604.1 or WP_090662791.1

47. 3-oxoacyl-[acyl-carrier-protein] reductase (n-C14:1), EC 1.1.1.100
   3-oxo-cis-myristol-7-eoyl-[acyl-carrier protein] + H+ + NADPH => (R)-3-hydroxy-cis-myristol-7-eoyl-[acyl-carrier protein] + NADP+  (cytosol)
   Genes: WP_090654175.1 or WP_090658024.1 or WP_090662793.1

48. 3-hydroxyacyl-[acyl-carrier-protein] dehydratase (n-C14:1), EC 4.2.1.61
   (R)-3-hydroxy-cis-myristol-7-eoyl-[acyl-carrier protein] => H2O + Trans-3-cis-7-myristoleoyl-[acyl-carrier protein]  (cytosol)
   Genes: WP_090660351.1

49. Enoyl-[acyl-carrier-protein] reductase (NADH) (n-C14:1), EC 1.3.1.9
   H+ + NADH + Trans-3-cis-7-myristoleoyl-[acyl-carrier protein] => NAD+ + Cis-tetradec-7-enoyl-[acyl-carrier protein] (n-C14:1)  (cytosol)
   Genes: WP_090653882.1 or WP_090662935.1

50. 3-oxoacyl-[acyl-carrier-protein] synthase (n-C16:1), EC 2.3.1.41
   H+ + Malonyl-[acyl-carrier protein] + Cis-tetradec-7-enoyl-[acyl-carrier protein] (n-C14:1) => 3-oxo-cis-palm-9-eoyl-[acyl-carrier protein] + Acyl carrier protein + CO2  (cytosol)
   Genes: WP_090656706.1 or WP_090658100.1 or WP_090658641.1 or WP_090662451.1 or WP_090662604.1 or WP_090662791.1

51. 3-oxoacyl-[acyl-carrier-protein] reductase (n-C16:1), EC 1.1.1.100
   3-oxo-cis-palm-9-eoyl-[acyl-carrier protein] + H+ + NADPH => (R)-3-hydroxy-cis-palm-9-eoyl-[acyl-carrier protein] + NADP+  (cytosol)
   Genes: WP_090654175.1 or WP_090658024.1 or WP_090662793.1

52. 3-hydroxyacyl-[acyl-carrier-protein] dehydratase (n-C16:1), EC 4.2.1.61
   (R)-3-hydroxy-cis-palm-9-eoyl-[acyl-carrier protein] => H2O + Trans-3-cis-9-palmitoleoyl-[acyl-carrier protein]  (cytosol)
   Genes: WP_090660351.1

53. Enoyl-[acyl-carrier-protein] reductase (NADH) (n-C16:1), EC 1.3.1.9
   H+ + NADH + Trans-3-cis-9-palmitoleoyl-[acyl-carrier protein] => Cis-hexadec-9-enoyl-[acyl-carrier protein] (n-C16:1) + NAD+  (cytosol)
   Genes: WP_090653882.1 or WP_090662935.1

54. 3-oxoacyl-[acyl-carrier-protein] synthase (n-C18:1), EC 2.3.1.179
   H+ + Cis-hexadec-9-enoyl-[acyl-carrier protein] (n-C16:1) + Malonyl-[acyl-carrier protein] => 3-oxo-cis-vacc-11-enoyl-[acyl-carrier protein] + Acyl carrier protein + CO2  (cytosol)
   Genes: WP_090656706.1 or WP_090658100.1 or WP_090658641.1 or WP_090662451.1 or WP_090662604.1 or WP_090662791.1 or WP_090662818.1

55. 3-oxoacyl-[acyl-carrier-protein] reductase (n-C18:1), EC 1.1.1.100
   3-oxo-cis-vacc-11-enoyl-[acyl-carrier protein] + H+ + NADPH => (R)-3-hydroxy-cis-vacc-11-enoyl-[acyl-carrier protein] + NADP+  (cytosol)
   Genes: WP_090654175.1 or WP_090658024.1 or WP_090662793.1

56. 3-hydroxyacyl-[acyl-carrier-protein] dehydratase (n-C18:1), EC 4.2.1.61
   (R)-3-hydroxy-cis-vacc-11-enoyl-[acyl-carrier protein] => H2O + Trans-3-cis-11-vacceoyl-[acyl-carrier protein]  (cytosol)
   Genes: WP_090660351.1

57. Enoyl-[acyl-carrier-protein] reductase (NADH) (n-C18:1), EC 1.3.1.9
   H+ + NADH + Trans-3-cis-11-vacceoyl-[acyl-carrier protein] => NAD+ + Cis-octadec-11-enoyl-[acyl-carrier protein] (n-C18:1)  (cytosol)
   Genes: WP_090653882.1 or WP_090662935.1

58. Enoyl-[acyl-carrier-protein] reductase (NADPH) (n-C18:1), EC 1.3.1.10
   H+ + NADPH + Trans-3-cis-11-vacceoyl-[acyl-carrier protein] => NADP+ + Cis-octadec-11-enoyl-[acyl-carrier protein] (n-C18:1)  (cytosol)
   Genes: WP_090662935.1

59. Fatty-acyl-ACP hydrolase, EC 3.1.2.14
   H2O + Cis-hexadec-9-enoyl-[acyl-carrier protein] (n-C16:1) => Acyl carrier protein + H+ + Hexadecenoate (n-C16:1)  (cytosol)
   Genes: WP_090659111.1

60. Enoyl-[acyl-carrier-protein] reductase (NADPH) (n-C16:1), EC 1.3.1.10
   H+ + NADPH + Trans-3-cis-9-palmitoleoyl-[acyl-carrier protein] => Cis-hexadec-9-enoyl-[acyl-carrier protein] (n-C16:1) + NADP+  (cytosol)
   Genes: WP_090662935.1

61. Fatty-acyl-ACP hydrolase, EC 3.1.2.14
   H2O + Cis-tetradec-7-enoyl-[acyl-carrier protein] (n-C14:1) => Acyl carrier protein + H+ + Tetradecenoate (n-C14:1)  (cytosol)
   Genes: WP_090659111.1

62. Enoyl-[acyl-carrier-protein] reductase (NADPH) (n-C14:1), EC 1.3.1.10
   H+ + NADPH + Trans-3-cis-7-myristoleoyl-[acyl-carrier protein] => NADP+ + Cis-tetradec-7-enoyl-[acyl-carrier protein] (n-C14:1)  (cytosol)
   Genes: WP_090662935.1

63. Enoyl-[acyl-carrier-protein] reductase (NADPH) (n-C12:1), EC 1.3.1.10
   H+ + NADPH + Trans-3-cis-5-dodecenoyl-[acyl-carrier protein] => Cis-dodec-5-enoyl-[acyl-carrier protein] (n-C12:1) + NADP+  (cytosol)
   Genes: WP_090662935.1

64. Enoyl-[acyl-carrier-protein] reductase (NADPH) (n-C8:0), EC 2.3.1.86
   H+ + NADPH + Trans-Oct-2-enoyl-[acyl-carrier protein] => NADP+ + Octanoyl-ACP (n-C8:0ACP)  (cytosol)
   Genes: WP_090662935.1

65. Enoyl-[acyl-carrier-protein] reductase (NADPH) (n-C6:0), EC 2.3.1.86
   H+ + NADPH + Trans-Hex-2-enoyl-[acyl-carrier protein] => Hexanoyl-ACP (n-C6:0ACP) + NADP+  (cytosol)
   Genes: WP_090662935.1

66. Enoyl-[acyl-carrier-protein] reductase (NADPH) (n-C4:0), EC 2.3.1.86
   But-2-enoyl-[acyl-carrier protein] + H+ + NADPH => Butyryl-ACP (n-C4:0ACP) + NADP+  (cytosol)
   Genes: WP_090662935.1

67. D-alanine-D-alanine ligase (reversible), EC 6.3.2.4
   2 D-Alanine + ATP <=> ADP + D-Alanyl-D-alanine + H+ + Phosphate  (cytosol)
   Genes: WP_090658703.1

68. UDP-N-acetylmuramoyl-L-alanyl-D-glutamyl-meso-2,6-diaminopimeloyl-D-alanyl-D-alanine synthetase, EC 6.3.2.10
   D-Alanyl-D-alanine + ATP + UDP-N-acetylmuramoyl-L-alanyl-D-gamma-glutamyl-meso-2,6-diaminopimelate => ADP + H+ + Phosphate + UDP-N-acetylmuramoyl-L-alanyl-D-glutamyl-meso-2,6-diaminopimeloyl-D-alanyl-D-alanine  (cytosol)
   Genes: WP_090658038.1

69. Phospho-N-acetylmuramoyl-pentapeptide-transferase (meso-2,6-diaminopimelate), EC 2.7.8.13
   Undecaprenyl phosphate + UDP-N-acetylmuramoyl-L-alanyl-D-glutamyl-meso-2,6-diaminopimeloyl-D-alanyl-D-alanine => Undecaprenyl-diphospho-N-acetylmuramoyl-L-alanyl-D-glutamyl-meso-2,6-diaminopimeloyl-D-alanyl-D-alanine + UMP  (cytosol)
   Genes: WP_090662918.1

70. UDP-N-acetylglucosamine-N-acetylmuramyl-(pentapeptide)pyrophosphoryl-undecaprenol N-acetylglucosamine transferase, EC 2.4.1.227
   UDP-N-acetyl-D-glucosamine + Undecaprenyl-diphospho-N-acetylmuramoyl-L-alanyl-D-glutamyl-meso-2,6-diaminopimeloyl-D-alanyl-D-alanine => H+ + Undecaprenyl-diphospho-N-acetylmuramoyl-(N-acetylglucosamine)-L-ala-D-glu-meso-2,6-diaminopimeloyl-D-ala-D-ala + UDP  (cytosol)
   Genes: WP_090662914.1

71. Fatty-acid-CoA thioesterase (tetradecanoate), EC 3.1.2.2
   H2O + Tetradecanoyl-CoA (n-C14:0CoA) => CoA + H+ + Tetradecanoate (n-C14:0)  (cytosol)
   Genes: WP_090657259.1

72. Fatty-acid-CoA thioesterase (hexadecanoate), EC 3.1.2.22
   H2O + Palmitoyl-CoA (n-C16:0CoA) => CoA + H+ + Hexadecanoate (n-C16:0)  (cytosol)
   Genes: WP_090657259.1

73. Fatty-acid-CoA ligase (dodecanoate transport via vectoral Co-A coupling)
   ATP [cytosol] + CoA [cytosol] + Dodecanoate (n-C12:0) [periplasm] + H+ [periplasm] => AMP [cytosol] + Dodecanoyl-CoA (n-C12:0CoA) [cytosol] + H+ [cytosol] + Diphosphate [cytosol]

74. Fatty-acid-CoA ligase (tetradecenoate transport via vectoral Co-A coupling)
   ATP [cytosol] + CoA [cytosol] + H+ [periplasm] + Tetradecenoate (n-C14:1) [periplasm] => AMP [cytosol] + H+ [cytosol] + Diphosphate [cytosol] + Tetradecenoyl-CoA (n-C14:1CoA) [cytosol]

75. Fatty-acid-CoA ligase (hexadecenoate transport via vectoral Co-A coupling)
   ATP [cytosol] + CoA [cytosol] + H+ [periplasm] + Hexadecenoate (n-C16:1) [periplasm] => AMP [cytosol] + H+ [cytosol] + Hexadecenoyl-CoA (n-C16:1CoA) [cytosol] + Diphosphate [cytosol]

76. Fatty-acid-CoA thioesterase (hexadecenoate)
   H2O + Hexadecenoyl-CoA (n-C16:1CoA) => CoA + H+ + Hexadecenoate (n-C16:1)  (cytosol)
   Genes: WP_090657259.1

77. Fatty-acid-CoA ligase (octadecanoate transport via vectoral Co-A coupling)
   ATP [cytosol] + CoA [cytosol] + H+ [periplasm] + Octadecanoate (n-C18:0) [periplasm] => AMP [cytosol] + H+ [cytosol] + Diphosphate [cytosol] + Stearoyl-CoA (n-C18:0CoA) [cytosol]

78. Fatty-acid-CoA ligase (octadecenoate transport via vectoral Co-A coupling)
   ATP [cytosol] + CoA [cytosol] + H+ [periplasm] + Octadecenoate (n-C18:1) [periplasm] => AMP [cytosol] + H+ [cytosol] + Octadecenoyl-CoA (n-C18:1CoA) [cytosol] + Diphosphate [cytosol]

79. Glucosamine-1-phosphate N-acetyltransferase, EC 2.3.1.157
   Acetyl-CoA + D-Glucosamine 1-phosphate => N-Acetyl-D-glucosamine 1-phosphate + CoA + H+  (cytosol)
   Genes: WP_090656102.1

80. UDP-N-acetylglucosamine diphosphorylase, EC 2.7.7.23
   N-Acetyl-D-glucosamine 1-phosphate + H+ + UTP => Diphosphate + UDP-N-acetyl-D-glucosamine  (cytosol)
   Genes: WP_090656102.1

81. UDP-N-acetylglucosamine 1-carboxyvinyltransferase, EC 2.5.1.7
   Phosphoenolpyruvate + UDP-N-acetyl-D-glucosamine => Phosphate + UDP-N-acetyl-3-O-(1-carboxyvinyl)-D-glucosamine  (cytosol)
   Genes: WP_090658069.1

82. UDP-N-acetylenolpyruvoylglucosamine reductase, EC 1.3.1.98
   H+ + NADPH + UDP-N-acetyl-3-O-(1-carboxyvinyl)-D-glucosamine => NADP+ + UDP-N-acetylmuramate  (cytosol)
   Genes: WP_090662957.1

83. UDP-N-acetylmuramoyl-L-alanine synthetase, EC 6.3.2.8
   L-Alanine + ATP + UDP-N-acetylmuramate => ADP + H+ + Phosphate + UDP-N-acetylmuramoyl-L-alanine  (cytosol)
   Genes: WP_090654545.1 or WP_090662912.1

84. UDP-N-acetylmuramoyl-L-alanyl-D-glutamate synthetase, EC 6.3.2.9
   ATP + D-Glutamate + UDP-N-acetylmuramoyl-L-alanine => ADP + H+ + Phosphate + UDP-N-acetylmuramoyl-L-alanyl-D-glutamate  (cytosol)
   Genes: WP_090662916.1

85. UDP-N-acetylmuramoyl-L-alanyl-D-glutamyl-meso-2,6-diaminopimelate synthetase, EC 6.3.2.13
   Meso-2,6-Diaminoheptanedioate + ATP + UDP-N-acetylmuramoyl-L-alanyl-D-glutamate => ADP + H+ + Phosphate + UDP-N-acetylmuramoyl-L-alanyl-D-gamma-glutamyl-meso-2,6-diaminopimelate  (cytosol)
   Genes: WP_090662919.1

86. Alpha-D-glucose cytidylyltransferase, EC 2.7.7.33
   CTP + D-Glucose 1-phosphate + H+ <=> Diphosphate + CDP-glucose  (cytosol)
   Genes: WP_090656934.1

87. CDP glucose 4 6 dehydratase, EC 4.2.1.45
   CDP-glucose => H2O + CDP-4-dehydro-6-deoxy-D-glucose  (cytosol)

88. CDP 4 dehydro 6 deoxyglucose reductase
   H+ + NADH + CDP-4-dehydro-6-deoxy-D-glucose => H2O + NAD+ + CDP-4-dehydro-3-6-dideoxy-D-glucose  (cytosol)

89. CDP abequose synthase
   H+ + NADH + CDP-4-dehydro-3-6-dideoxy-D-glucose => NAD+ + CDP-abequose  (cytosol)

90. Abequosyl transferase
   CDP-abequose + Undecaprenyl diphosphate galactose-rhamnose-mannose => CDP + H+ + Undecaprenyl diphosphate galactose-rhamnose-mannose-abequose  (cytosol)

91. O-antigen Acetyl-Transferase
   Acetyl-CoA + Undecaprenyl diphosphate galactose-rhamnose-mannose-abequose => CoA + Undecaprenyl diphosphate galactose-rhamnose-mannose-abequose-acetyl  (cytosol)

92. Glucose-1-phosphate thymidylyltransferase, EC 2.7.7.24
   DTTP + D-Glucose 1-phosphate + H+ => DTDPglucose + Diphosphate  (cytosol)
   Genes: WP_090656934.1 or WP_090658527.1 or WP_090663389.1

93. DTDPglucose 4,6-dehydratase, EC 4.2.1.46
   DTDPglucose => DTDP-4-dehydro-6-deoxy-D-glucose + H2O  (cytosol)
   Genes: WP_090656932.1 or WP_090658096.1 or WP_090662056.1

94. DTDP-4-dehydrorhamnose 3,5-epimerase, EC 5.1.3.13
   DTDP-4-dehydro-6-deoxy-D-glucose => DTDP-4-dehydro-6-deoxy-L-mannose  (cytosol)
   Genes: WP_090663375.1 or WP_090663393.1

95. DTDP-4-dehydrorhamnose reductase, EC 1.1.1.133
   DTDP-4-dehydro-6-deoxy-L-mannose + H+ + NADPH => DTDP-L-rhamnose + NADP+  (cytosol)
   Genes: WP_090660060.1

96. Rhamnosyl transferase
   DTDP-L-rhamnose + Undecaprenyl diphosphate galactose => DTDP + H+ + Undecaprenyl diphosphate galactose-rhamnose  (cytosol)

97. Mannosyl transferase
   GDP-D-mannose + Undecaprenyl diphosphate galactose-rhamnose => GDP + H+ + Undecaprenyl diphosphate galactose-rhamnose-mannose  (cytosol)

98. UTP-glucose-1-phosphate uridylyltransferase (irreversible), EC 2.7.7.9
   D-Glucose 1-phosphate + H+ + UTP => Diphosphate + UDPglucose  (cytosol)
   Genes: WP_090660009.1

99. UDPglucose 6-dehydrogenase, EC 1.1.1.22
   H2O + 2 NAD+ + UDPglucose => 3 H+ + 2 NADH + UDP-D-glucuronate  (cytosol)
   Genes: WP_090659422.1

100. Glutamine-fructose-6-phosphate transaminase, EC 2.6.1.16
   D-Fructose 6-phosphate + L-Glutamine => D-Glucosamine 6-phosphate + L-Glutamate  (cytosol)
   Genes: WP_090653944.1

101. Phosphoglucosamine mutase, EC 5.4.2.10
   D-Glucosamine 1-phosphate <=> D-Glucosamine 6-phosphate  (cytosol)

102. Glutamate racemase, EC 5.1.1.3
   D-Glutamate <=> L-Glutamate  (cytosol)
   Genes: WP_090662720.1

103. Mannose-1-phosphate guanylyltransferase (GDP), EC 2.7.7.22
   GDP + H+ + D-Mannose 1-phosphate => GDP-D-mannose + Phosphate  (cytosol)
   Genes: WP_090658173.1 or WP_090660158.1

104. GDP-mannose mannosyl hydrolase
   GDP-D-mannose + H2O => GDP + H+ + D-Mannose  (cytosol)

105. Myo-inositol 1-phosphatase, EC 3.1.3.25
   H2O + 1D-myo-Inositol 1-phosphate => Myo-Inositol + Phosphate  (cytosol)
   Genes: WP_090660930.1

106. Undecaprenyl-diphosphatase
   H2O + Undecaprenyl diphosphate => H+ + Phosphate + Undecaprenyl phosphate  (cytosol)
   Genes: WP_090653415.1 or WP_090656492.1

107. Undecaprenol-phosphate galactosephosphotransferase
   2 H+ + Undecaprenyl phosphate + UDPgalactose => UMP + Undecaprenyl diphosphate galactose  (cytosol)

108. Undecaprenyl phosphate 4-amino-4-deoxy L-arabinose synthase
   Undecaprenyl phosphate + Uridine 5''-diphospho-{beta}-4-deoxy-4-amino-L-arabinose => Undecaprenyl phosphate-4-amino-4-deoxy-L-arabinose + UDP  (cytosol)
   Genes: WP_090660274.1

109. Undecaprenyl-diphosphatase (periplasm)
   H2O + Undecaprenyl diphosphate => H+ + Phosphate + Undecaprenyl phosphate  (extracellular space)
   Genes: WP_090653415.1